L-methionine biosynthesis via salvage pathway in Bacillus manliponensis

Class: Amino-acid biosynthesis. Proteins placed by automatic annotation (unreviewed entries).

Sub-pathway: S-methyl-5-thio-alpha-D-ribose 1-phosphate from S-methyl-5'-thioadenosine (hydrolase route)
Step 1 of 2: adenosylhomocysteine nucleosidase (EC 3.2.2.9); methylthioadenosine nucleosidase (EC 3.2.2.16). Genes: mtnN (BAMA_21800, A0A073JYY4)
  S-methyl-5'-thioadenosine + H2O = 5-(methylsulfanyl)-D-ribose + adenine [RHEA:13617]
  S-adenosyl-L-homocysteine + H2O = S-(5-deoxy-D-ribos-5-yl)-L-homocysteine + adenine [RHEA:17805]
  5'-deoxyadenosine + H2O = 5-deoxy-D-ribose + adenine [RHEA:29859]
Step 2 of 2: S-methyl-5-thioribose kinase (EC 2.7.1.100). Genes: mtnK (BAMA_09515, A0A073K377)
  5-(methylsulfanyl)-D-ribose + ATP = 5-(methylsulfanyl)-alpha-D-ribose 1-phosphate + ADP + H(+) [RHEA:22312]

Sub-pathway: L-methionine from S-methyl-5-thio-alpha-D-ribose 1-phosphate
Step 1 of 6: S-methyl-5-thioribose-1-phosphate isomerase (EC 5.3.1.23). Genes: mtnA (BAMA_23160, A0A073JYJ5)
  5-(methylsulfanyl)-alpha-D-ribose 1-phosphate = 5-(methylsulfanyl)-D-ribulose 1-phosphate [RHEA:19989]
Step 2 of 6: methylthioribulose 1-phosphate dehydratase (EC 4.2.1.109). Genes: mtnB (BAMA_09540, A0A073K3I2), mtnB (BAMA_13190, A0A073KDJ0)
  5-(methylsulfanyl)-D-ribulose 1-phosphate = 5-methylsulfanyl-2,3-dioxopentyl phosphate + H2O [RHEA:15549]
Step 3 of 6: 2,3-diketo-5-methylthiopentyl-1-phosphate enolase (EC 5.3.2.5). Genes: mtnW (BAMA_09530, A0A073KFF2)
  5-methylsulfanyl-2,3-dioxopentyl phosphate = 2-hydroxy-5-methylsulfanyl-3-oxopent-1-enyl phosphate [RHEA:18769]
Step 4 of 6: 2-hydroxy-3-keto-5-methylthiopentenyl-1-phosphate phosphatase (EC 3.1.3.87). Genes: mtnX (BAMA_09535, A0A073K155)
  2-hydroxy-5-methylsulfanyl-3-oxopent-1-enyl phosphate + H2O = 1,2-dihydroxy-5-(methylsulfanyl)pent-1-en-3-one + phosphate [RHEA:14481]
Step 5 of 6: acireductone dioxygenase (Ni(2+)-requiring) (EC 1.13.11.53); acireductone dioxygenase (Fe(2+)-requiring) (EC 1.13.11.54). Genes: mtnD (BAMA_09545, A0A073K380)
  1,2-dihydroxy-5-(methylsulfanyl)pent-1-en-3-one + O2 = 3-(methylsulfanyl)propanoate + CO + formate + 2 H(+) [RHEA:14161]
  1,2-dihydroxy-5-(methylsulfanyl)pent-1-en-3-one + O2 = 4-methylsulfanyl-2-oxobutanoate + formate + 2 H(+) [RHEA:24504]
